MapMan bin: RNA processing > pre-RNA splicing > U2-type-intron-specific major spliceosome > U4/U6 small nuclear ribonucleoprotein particle (snRNP) > protein factor (PRPF31)
Species: Solanum lycopersicum
Database: MapMan bin assignment (MapMan store resource 539)
Identifier: 16.1.1.3.3
Parent bin: RNA processing > pre-RNA splicing > U2-type-intron-specific major spliceosome > U4/U6 small nuclear ribonucleoprotein particle (snRNP)

Genes assigned to this bin (2):
- LOC101261054 (U4/U6 small nuclear ribonucleoprotein Prp31)
- Solyc07g064070
